Cytokine Signaling in Immune system

Organism: Rattus norvegicus
Source: Reactome R-RNO-1280215

Inferred computationally, by protein orthology, from the curated human pathway; names of forms and residue numbers follow that pathway's proteins.

PMID: 12613569

Part of: Immune System
Child pathways:
- Signaling by Interleukins
- FLT3 Signaling
- Interferon Signaling
- Signaling by CSF3 (G-CSF)
- Prolactin receptor signaling
- Growth hormone receptor signaling
- TNFR2 non-canonical NF-kB pathway

Members (sub-pathways included) (450): 47205819, 4860, 4960, 5004, 6774, 6776, 6789, 6881, 6972, 7462, 7637, 7999, 8338, 8339, 8340, 9093, 9295, 9704, 9847, A0A8I5ZN08, A0A8I5ZNE7, A0A8I5ZNP8, A0A8I5ZRF2, A0A8I6A4N8, A0A8I6AAL1, A0A8I6AEQ7, A0A8I6AH64, A0A8I6AM23, A0A8I6ANZ6, A0A8I6AT35, A0A8I6ATG2, A0A8I6GEV9, Actb, Actg1, Adar, Adrm1, Ager, Akt1, Akt2, Akt3, Alpk1, App, Arih1, Atf1, Atf2, B0BN89, B1WBX1, B2RYE1, B5DF98, Becn1, Birc2, Brwd1, Btrc, Camk2a, Camk2b, Camk2d, Camk2g, Canx, Casp1, Casp3, Casp8, Cbl, Cd4, Cd40, Cd40lg, Cdk1, Chmp2a, Chuk, Clcf1, Cntf, Cntfr, Creb1, Crk, Crkl, Crlf1, Csf1, Csf1r, Csf2, Csf2rb, Csf3, Ctf1, Ctsg, Cul1, Cul5, D3ZFI7, D3ZJ08, Dhx9, Dnajc3, Dusp3, Dusp4, Dusp6, Dusp7, Ebi3, Eda, Eda2r, Edar, Edaradd, Eif2ak2, Elob, Eloc, F1LX35, F7EYG9, F7EYK0, F7FLN8, Faap100, Faap20, Faap24, Fanca, Fancb, Fancc, Fance, Fancf, Fancg, Fancl, Fancm, Fbxw11, Flnb, Flt3, Fnta, Fntb, Fos, Foxo3, Furin, Fyn, Gab2, Gbp1, Gbp2, Gbp3, Gbp5, Gh1, Ghr, Grb10, Grb2, Gsdmd, H3c10, Hck, Hmgb1-ps33, Hmgb1-ps34, Hmgb1l2, Hras, Hsp90b1, Hspa1a, Hspa1b, Hspa1l, Hspa2, Hspa8, Ifi44, Ifi44l, Ifna1, Ifna4, Ifna4l1, Ifna5, Ifnar1, Ifnar2, Ifnb1, Ifng, Ifngr1, Ifngr2, Ifnl1, Ifnl3, Ifnlr1, Ikbkb, Ikbkg, Il10, Il10ra, Il10rb, Il11, Il11ra1, Il12a, Il12b, Il12rb1, Il12rb2, Il13, Il13ra2, Il15, Il15ra, Il16, Il18, Il18bp, Il18r1, Il18rap, Il1a, Il1b, Il1f10, Il1r1, Il1r2, Il1rap, Il1rapl1, Il1rl1, Il1rl2, Il1rn, Il2, Il20, Il20ra, Il20rb, Il21, Il22, Il22ra1, Il22ra2, Il23a, Il23r, Il24, Il27, Il2ra, Il2rb, Il3, Il31ra, Il33, Il34, Il36a, Il36g, Il36rn, Il4, Il4r, Il5, Il6, Il6r, Il6st, Il7, Il7r, Il9, Il9r, Ilf2, Ilf3, Inpp5d, Inppl1, Irak1, Irak2, Irak3, Irak4, Irf3, Irf9, Irs1, Irs2, Isg15, Jak2, Jak3, Jun, Kpna1, Kpnb1, Kras, LOC120103158, LOC120103159, Lck, Lif, Lifr, Lrrc14, Lta, Ltb, Ltbr, Lyn, Map2k3, Map2k6, Map2k7, Map3k14, Map3k7, Map3k8, Mapk1, Mapk10, Mapk11, Mapk14, Mapk3, Mapk7, Mapk8, Mapk9, Mapkapk2, Mapkapk3, Mapt, Mavs, Mx2, Myd88, N4bp1, Nck1, Nedd4, Nfkb1, Nfkbia, Nfkbib, Nkiras1, Nkiras2, Nlrc5, Nlrx1, Nod1, Nod2, Npm1, Nras, Oasl, Osm, Osmr, P4hb, Pde12, Peli2, Pggt1b, Pias1, Pik3ca, Pik3cb, Pik3cd, Pik3r1, Pik3r2, Pik3r3, Pim1, Plcg1, Ppm1b, Ppp2ca, Ppp2cb, Ppp2r1a, Ppp2r1b, Ppp2r5a, Ppp2r5d, Prkaca, Prkcd, Prkra, Prl, Prlr, Psma1, Psma2, Psma3, Psma4, Psma5, Psma6, Psma7, Psmb1, Psmb2, Psmb3, Psmb4, Psmb5, Psmb6, Psmb6l1, Psmb7, Psmc1, Psmc2, Psmc3, Psmc4, Psmc5, Psmd1, Psmd11, Psmd12, Psmd13, Psmd2, Psmd6, Psmd7, Psmd8, Ptk2b, Ptpn1, Ptpn11, Ptpn2, Ptpn6, Ptprz1, Q4V8E2, Q561K3, Q5U2Z4, Raf1, Rapgef1, Rbx1, Rela, Relb, Rig1, Ripk2, Rnasel, Rps27a, Rps6ka1, Rps6ka2, Rps6ka3, Rps6ka5, S100b, Sdc1, Sfn, Sh2b1, Shc1, Skp1, Smarca4, Snap25, Snca, Snx29, Socs1, Socs3, Socs5, Sos1, Sos2, Sphk1, Sqstm1, Stat3, Stat4, Stat5a, Stat5b, Stat6, Stx1a, Stx3, Stx4, Stxbp2, Sumo1, Syk, Tab1, Tab2, Tab3, Tarbp2, Tbk1, Tec, Tifa, Tnf, Tnfrsf11a, Tnfrsf11b, Tnfrsf12a, Tnfrsf13c, Tnfrsf18, Tnfrsf1a, Tnfrsf1b, Tnfrsf25, Tnfrsf4, Tnfrsf8, Tnfrsf9, Tnfsf11, Tnfsf12, Tnfsf13, Tnfsf13b, Tnfsf14, Tnfsf15, Tnfsf18, Tnfsf4, Tnfsf8, Tnfsf9, Tnip2, Tollip, Tp53, Traf2, Traf3, Traf6, Trim25, Tslp, Txlna, Tyk2, Uba3, Uba52, Uba7, Ubb, Ubc, Ube2d1, Ube2d2, Ube2d3, Ube2e1, Ube2l6, Ube2n, Usp14, Usp18, Vamp2, Vamp7, Vav1, Vrk3, Ybx1, Yes1, Ywhaz